Organism: Mus musculus
Category: Metabolic

## Description
Phosphatidylethanolamines (PE) are a class of phospholipids that incorporate a phosphoric acid headgroup into a diacylglycerol backbone. They are the second most abundant phospholipid in eukaryotic cell membranes, and contrary to phosphatidylcholine, it is concentrated with phosphatidylserine in the cell membrane's inner leaflet. In the visualization, all enzymes that are dark green in colour are membrane-localized. The first pathway synthesizes phosphatidylethanolamine from ethanolamine via the Kennedy pathway. First, the cytosol-localized enzyme choline/ethanolamine kinase catalyzes the conversion of choline into phosphocholine. Second, choline-phosphate cytidylyltransferase, localized to the endoplasmic reticulum membrane, catalyzes the conversion of phosphocholine to CDP-choline. Last, choline/ethanolaminephosphotransferase catalyzes phosphatidylcholine biosynthesis from CDP-choline. It requires either magnesium or manganese ions as cofactors. Phosphatidylethanolamine is also synthesized from phosphatidylserine at the mitochondrial inner membrane by phosphatidylserine decarboxylase. Phosphatidylserine, itself, is synthesized using a base-exchange reaction with phosphatidylcholine. This reaction is catalyzed by phosphatidylserine synthase which is located in the endoplasmic reticulum membrane.

## Proteins
Ethanolamine-phosphate cytidylyltransferase (Pcyt2, Q922E4)

## Compounds and other labels in the diagram
Adenosine diphosphate; Adenosine triphosphate; Carbon dioxide; CDP-ethanolamine; Choline; Cytidine monophosphate; Cytidine triphosphate; DG(16:0/16:0/0:0); Ethanolamine; Hydrogen Ion; L-Serine; O-Phosphoethanolamine; PC(16:0/16:0); PE(16:0/16:0); Phosphatidylcholine; PS(16:0/16:0); Pyrophosphate

## Reactions among these elements
1. Ethanolamine + Adenosine triphosphate => O-Phosphoethanolamine + Adenosine diphosphate + Hydrogen Ion; catalyst: Choline/ethanolamine kinase (Chka)
2. Cytidine triphosphate + O-Phosphoethanolamine => Pyrophosphate + CDP-ethanolamine; catalyst: Ethanolamine-phosphate cytidylyltransferase (Pcyt2)
3. CDP-ethanolamine + DG(16:0/16:0/0:0) => Cytidine monophosphate + PE(16:0/16:0); catalyst: Choline/ethanolaminephosphotransferase (Cept1)
4. PC(16:0/16:0) + L-Serine => Choline + PS(16:0/16:0); catalyst: Phosphatidylserine synthase (Ptdss1)
5. PS(16:0/16:0) => PE(16:0/16:0) + Carbon dioxide; catalyst: Phosphatidylserine decarboxylase (Pisd), phosphatidylserine decarboxylase

Pathway: PE Test (PW070937)